Pectin biosynthesis in Gossypium australe

Class: Glycan metabolism. Proteins placed by automatic annotation (unreviewed entries).

Other members. Genes: EPI10_017721 (A0A5B6U9S1), EPI10_013142 (A0A5B6UMV3), EPI10_013323 (A0A5B6UPN7), EPI10_027686 (A0A5B6UUH3), EPI10_014098 (A0A5B6UZ57), EPI10_007990 (A0A5B6V372), EPI10_008687 (A0A5B6V5K8), EPI10_008651 (A0A5B6V5W7), EPI10_002522 (A0A5B6VEV0), EPI10_002988 (A0A5B6VG09), EPI10_014746 (A0A5B6VIL3), EPI10_015376 (A0A5B6VKF2), EPI10_016842 (A0A5B6VQ02), EPI10_025524 (A0A5B6W0T6), EPI10_025195 (A0A5B6W168), EPI10_025609 (A0A5B6W2K8), EPI10_012041 (A0A5B6W8Y0), EPI10_006449 (A0A5B6WSE3), EPI10_030670 (A0A5B6WZG4), EPI10_032257 (A0A5B6X6I9), EPI10_033711 (A0A5B6XA87)
